# Thermogenesis - Pteronotus mesoamericanus (Parnell's mustached bat)
KEGG pathway ppam04714
Organism: Pteronotus mesoamericanus (Parnell's mustached bat) (Eukaryotes > Animals > Mammals > Chiroptera)
Projected from a reference pathway through KEGG orthologs, so not all of it need apply to this organism.
Class: Organismal Systems > Environmental adaptation

Thermogenesis is essential for warm-blooded animals, ensuring normal cellular and physiological function under conditions of environmental challenge. Thermogenesis in brown and beige adipose tissue is mainly controlled by norepinephrine, which is released from sympathetic nervous system in response to cold or dietary stimuli. The mitochondrial uncoupling protein 1 (UCP1) is responsible for the process whereby chemical energy is converted into heat in these adipocytes. Activation of these adipocytes leads to an increase in calorie consumption and is expected to improve overweight conditions, providing a potential strategy for treating obesity and its related metabolic disorders.

Interactions and regulation (reference wiring, genes placed by orthology)
- Triiodothyronine indirectly inhibits PRKAA2 group (PRKAA2, PRKAA1, PRKAB1, PRKAG3, PRKAG1, PRKAG2).
- PRKAA2 group indirectly inhibits L-Noradrenaline.
- L-Noradrenaline activates ADRB3.
- ADRB3 activates GNAS/129070597 [GNAS].
- GNAS/129070597 [GNAS] activates ADCY1 group (ADCY1, ADCY2, ADCY3, ADCY4, ADCY5, ADCY6, ADCY7, ADCY8, ADCY9, ADCY10, 129067027 [ADCY10]).
- ADCY1 group activates 3',5'-Cyclic AMP.
- 3',5'-Cyclic AMP activates PRKACA/PRKACB.
- PRKACA/PRKACB activates PLIN1, LIPE, CREB1 group (CREB1, CREB3L4, CREB3L2, CREB3L3, CREB3, CREB3L1, CREB5), KDM3B/KDM3A and MAP3K5 by phosphorylation.
- MAP3K5 activates MAP2K3 by phosphorylation.
- MAP2K3 activates MAPK14 group (MAPK14, MAPK13, MAPK12, MAPK11) by phosphorylation.
- MAPK14 group activates PPARGC1A and ATF2 by phosphorylation.
- ATF2 induces expression of PPARGC1A, FGF21 and ZNF516.
- ZNF516 binds KDM1A.
- KDM3B/KDM3A binds SMARCA4 group (SMARCA4, SMARCA2, SMARCB1, SMARCC2, SMARCC1, SMARCD2, SMARCD1, SMARCD3, SMARCE1, ACTB, ACTG1, ACTL6A, ACTL6B, ARID1B, ARID1A, DPF3, DPF1, 129081111 [SMARCE1], 129076708 [ACTL6A]) and PPARG.
- SMARCA4 group binds PPARG.
- CREB1 group induces expression of ZNF516.
- PLIN1 acts indirectly on LIPE.
- Anandamide activates CNR1.
- CNR1 inhibits ADCY1 group.
- 2-Arachidonoylglycerol activates CNR1.
- PRDM16 binds ZNF516 and KDM1A.
- Nicotine indirectly inhibits PRKAA2 group.
- Estradiol-17beta indirectly inhibits PRKAA2 group.
- GCG indirectly inhibits PRKAA2 group.
- 129069069 [BMP8]/129069071 [BMP8] indirectly inhibits PRKAA2 group.
- FGF21 activates FGFR1.
- FGFR1 activates FRS2.
- FRS2 activates GRB2.
- GRB2 activates SOS1/129064134 [SOS].
- SOS1/129064134 [SOS] activates HRAS/KRAS/NRAS.
- HRAS/KRAS/NRAS indirectly activates RPS6KA6 group (RPS6KA6, RPS6KA1, RPS6KA3, RPS6KA2).
- RPS6KA6 group inhibits TSC1/TSC2 by phosphorylation.
- TSC1/TSC2 inhibits RHEB.
- RHEB activates RPTOR, MTOR and MLST8.
- MTOR binds MLST8.
- MTOR activates RPS6KB2/RPS6KB1 by phosphorylation.
- RPS6KB2/RPS6KB1 activates RPS6 by phosphorylation.
- RPS6 induces expression of FGF21.
- RPTOR binds MTOR.
- KLB binds FGFR1.
- NPR1 activates 3',5'-Cyclic GMP.
- 3',5'-Cyclic GMP activates PRKG1/PRKG2.
- PRKG1/PRKG2 activates PLIN1, LIPE and MAPK14 group by phosphorylation.
- AKT1S1 inhibits RPTOR and MTOR.

Genes
- NDUFB7 (129061437): NADH dehydrogenase [ubiquinone] 1 beta subcomplex subunit 7 [K03963]
- SMARCA4 (129061505): transcription activator BRG1 isoform X1 [K11647; EC 5.6.2.-]
- PRKACA (129061554): cAMP-dependent protein kinase catalytic subunit alpha [K04345; EC 2.7.11.11]
- NDUFA11 (129061573): NADH dehydrogenase [ubiquinone] 1 alpha subcomplex subunit 11 [K03956]
- GCG (129061679): pro-glucagon [K05259]
- ATF2 (129061773): cyclic AMP-dependent transcription factor ATF-2 [K04450]
- ATP5MC3 (129061960): ATP synthase F(0) complex subunit C3, mitochondrial [K02128]
- NPR1 (129062087): atrial natriuretic peptide receptor 1 [K12323; EC 4.6.1.2]
- 129062202: NADH dehydrogenase (ubiquinone) 1 beta subcomplex subunit 3 [K03959]
- NDUFC1 (129062244): NADH dehydrogenase [ubiquinone] 1 subunit C1, mitochondrial [K03967]
- 129062304: F-type H+-transporting ATPase subunit f [K02130]
- CREB3L4 (129062388): LOW QUALITY PROTEIN: cyclic AMP-responsive element-binding protein 3-like protein 4 [K09048]
- 129062810: NADH dehydrogenase (ubiquinone) 1 alpha subcomplex subunit 4 [K03948]
- CREB3L2 (129062851): cyclic AMP-responsive element-binding protein 3-like protein 2 isoform X1 [K09048]
- 129062895: NADH dehydrogenase (ubiquinone) 1 alpha subcomplex subunit 4 [K03948]
- COXFA4 (129062966): cytochrome c oxidase subunit NDUFA4 [K03948]
- 129063038: NADH dehydrogenase (ubiquinone) 1 beta subcomplex subunit 11 [K11351]
- CREB5 (129063111): cyclic AMP-responsive element-binding protein 5 [K09047]
- 129063220: ubiquinol-cytochrome c reductase subunit 7 [K00417]
- 129063334: cytochrome c oxidase assembly factor 1 [K18173]
- NDUFB2 (129063444): NADH dehydrogenase [ubiquinone] 1 beta subcomplex subunit 2, mitochondrial [K03958]
- NDUFA5 (129063510): NADH dehydrogenase [ubiquinone] 1 alpha subcomplex subunit 5 [K03949]
- ATP5PB (129063885): ATP synthase F(0) complex subunit B1, mitochondrial [K02127]
- NRAS (129063946): GTPase NRas [K07828]
- 129064042: F-type H+-transporting ATPase subunit g [K02140]
- NDUFAF1 (129064050): complex I intermediate-associated protein 30, mitochondrial [K18159]
- 129064134: son of sevenless [K03099]
- 129064191: F-type H+-transporting ATPase subunit g [K02140]
- 129064218: cytochrome c oxidase subunit 5a [K02264]
- ADRB3 (129064682): beta-3 adrenergic receptor [K04143]
- FGFR1 (129064807): fibroblast growth factor receptor 1 isoform X1 [K04362; EC 2.7.10.1]
- ACSL1 (129064888): long-chain-fatty-acid--CoA ligase 1 isoform X1 [K01897; EC 6.2.1.3]
- 129065047: cytochrome c oxidase assembly protein subunit 19 [K18183]
- NDUFB11 (129065242): NADH dehydrogenase [ubiquinone] 1 beta subcomplex subunit 11, mitochondrial [K11351]
- 129065327: F-type H+-transporting ATPase subunit g [K02140]
- RPS6KA6 (129065331): ribosomal protein S6 kinase alpha-6 isoform X1 [K04373; EC 2.7.11.1]
- 129065349: cytochrome c oxidase subunit 7b [K02271]
- PRKACB (129065641): cAMP-dependent protein kinase catalytic subunit beta isoform X1 [K04345; EC 2.7.11.11]
- NDUFB1 (129065821): NADH dehydrogenase [ubiquinone] 1 beta subcomplex subunit 1 [K03957]
- COX7A2L (129065908): cytochrome c oxidase subunit 7a [K02270]
- DPF3 (129065920): zinc finger protein DPF3 [K22198]
- 129065927: cytochrome c oxidase assembly protein subunit 16 [K18182]
- SOS1 (129066034): son of sevenless homolog 1 isoform X1 [K03099]
- LIPE (129066147): hormone-sensitive lipase isoform X1 [K07188; EC 3.1.1.79]
- SLC25A29 (129066202): mitochondrial basic amino acids transporter [K15109]
- NDUFAF7 (129066208): protein arginine methyltransferase NDUFAF7, mitochondrial [K18164]
- 129066439: ubiquinol-cytochrome c reductase subunit 8 [K00418]
- NDUFA2 (129066622): NADH dehydrogenase [ubiquinone] 1 alpha subcomplex subunit 2 [K03946]
- KDM3B (129066653): lysine-specific demethylase 3B [K15601; EC 1.14.11.65]
- ACSL6 (129066700): long-chain-fatty-acid--CoA ligase 6 [K01897; EC 6.2.1.3]
- 129067027: adenylate cyclase 10 [K11265; EC 4.6.1.1]
- 129067112: cytochrome c oxidase subunit 7a [K02270]
- ADCY3 (129067273): adenylate cyclase type 3 [K08043; EC 4.6.1.1]
- MAPK14 (129067412): mitogen-activated protein kinase 14 isoform X1 [K04441; EC 2.7.11.24]
- MAPK13 (129067413): mitogen-activated protein kinase 13 [K04441; EC 2.7.11.24]
- CNR1 (129067621): cannabinoid receptor 1 [K04277]
- NDUFAF4 (129067648): NADH dehydrogenase [ubiquinone] 1 alpha subcomplex assembly factor 4 [K18161]
- MAP3K5 (129067800): mitogen-activated protein kinase kinase kinase 5 [K04426; EC 2.7.11.25]
- ARID1B (129067870): AT-rich interactive domain-containing protein 1B isoform X1 [K11653]
- ADCY7 (129068161): adenylate cyclase type 7 [K08047; EC 4.6.1.1]
- 129068180: ubiquinol-cytochrome c reductase iron-sulfur subunit [K00411; EC 7.1.1.8]
- NDUFA10 (129068255): NADH dehydrogenase [ubiquinone] 1 alpha subcomplex subunit 10, mitochondrial isoform X1 [K03954]
- MAPK12 (129068299): mitogen-activated protein kinase 12 [K04441; EC 2.7.11.24]
- MAPK11 (129068300): mitogen-activated protein kinase 11 [K04441; EC 2.7.11.24]
- CPT1B (129068306): carnitine O-palmitoyltransferase 1, muscle isoform [K19523; EC 2.3.1.21]
- NDUFS8 (129068340): NADH dehydrogenase [ubiquinone] iron-sulfur protein 8, mitochondrial [K03941; EC 7.1.1.2]
- CPT1A (129068527): carnitine O-palmitoyltransferase 1, liver isoform [K08765; EC 2.3.1.21]
- NDUFV1 (129068534): NADH dehydrogenase [ubiquinone] flavoprotein 1, mitochondrial [K03942; EC 7.1.1.2]
- RPS6KB2 (129068535): ribosomal protein S6 kinase beta-2 isoform X1 [K04688; EC 2.7.11.1]
- 129068626: cytochrome c oxidase subunit 8 [K02273]
- MAP2K3 (129068738): dual specificity mitogen-activated protein kinase kinase 3 [K04432; EC 2.7.12.2]
- 129068792: heme o synthase [K02257; EC 2.5.1.141]
- ADCY1 (129068928): adenylate cyclase type 1 [K08041; EC 4.6.1.1]
- NDUFS5 (129069068): NADH dehydrogenase [ubiquinone] iron-sulfur protein 5 [K03938]
- 129069069: bone morphogenetic protein 8 [K16622]
- 129069071: bone morphogenetic protein 8 [K16622]
- ACTB (129069129): actin, cytoplasmic 1 [K05692]
- KDM1A (129069159): lysine-specific histone demethylase 1A isoform X1 [K11450; EC 1.14.99.66]
- RPS6KA1 (129069204): ribosomal protein S6 kinase alpha-1 isoform X1 [K04373; EC 2.7.11.1]
- ARID1A (129069206): AT-rich interactive domain-containing protein 1A isoform X1 [K11653]
- 129069210: cytochrome c oxidase subunit 6b [K02267]
- 129069416: ubiquinol-cytochrome c reductase subunit 6 [K00416]
- 129069629: cytochrome c oxidase assembly protein subunit 17 [K02260]
- 129069732: cytochrome c oxidase assembly factor 7 [K18180]
- 129069924: F-type H+-transporting ATPase subunit alpha [K02132]
- PRKG1 (129069979): cGMP-dependent protein kinase 1 isoform X1 [K07376; EC 2.7.11.12]
- 129070176: cytochrome c oxidase subunit 6b [K02267]
- SMARCD2 (129070203): SWI/SNF-related matrix-associated actin-dependent regulator of chromatin subfamily D member 2 [K11650]
- CPT2 (129070312): carnitine O-palmitoyltransferase 2, mitochondrial [K08766; EC 2.3.1.21]
- 129070485: cytochrome c oxidase subunit 4 [K02263]
- GNAS (129070595): guanine nucleotide-binding protein G(s) subunit alpha isoforms XLas isoform X1 [K04632]
- 129070597: neuroendocrine secretory protein 55-like [K04632]
- PRKAA2 (129070681): 5'-AMP-activated protein kinase catalytic subunit alpha-2 isoform X1 [K07198; EC 2.7.11.31]
- NDUFAF5 (129070881): arginine-hydroxylase NDUFAF5, mitochondrial isoform X1 [K18162; EC 2.1.1.-]
- NDUFA12 (129071413): NADH dehydrogenase [ubiquinone] 1 alpha subcomplex subunit 12 [K11352]
- 129071519: cytochrome c oxidase subunit 6b [K02267]
- RPS6KB1 (129071563): ribosomal protein S6 kinase beta-1 isoform X1 [K04688; EC 2.7.11.1]
- ADCY5 (129071827): adenylate cyclase type 5 [K08045; EC 4.6.1.1]
- NDUFB4 (129071855): NADH dehydrogenase [ubiquinone] 1 beta subcomplex subunit 4 [K03960]
- NDUFS4 (129071966): NADH dehydrogenase [ubiquinone] iron-sulfur protein 4, mitochondrial [K03937]
- 129072246: cytochrome c oxidase subunit 6b [K02267]
- 129072628: cytochrome c oxidase assembly factor 4 [K18177]
- NDUFC2 (129072781): NADH dehydrogenase [ubiquinone] 1 subunit C2 [K03968]
- 129072830: F-type H+-transporting ATPase subunit g [K02140]
- 129073026: cytochrome c oxidase assembly protein subunit 20 [K18184]
- 129073075: cytochrome c oxidase assembly factor 6 [K18179]
- HRAS (129073113): GTPase HRas isoform X1 [K02833]
- PNPLA2 (129073133): patatin-like phospholipase domain-containing protein 2 [K16816; EC 3.1.1.3]
- 129073752: F-type H+-transporting ATPase subunit delta [K02134]
- 129073755: F-type H+-transporting ATPase subunit delta [K02134]
- 129073794: NADH dehydrogenase (ubiquinone) 1 alpha subcomplex subunit 3 [K03947]
- PLIN1 (129073888): perilipin-1 [K08768]
- 129073965: NADH dehydrogenase (ubiquinone) 1 beta subcomplex subunit 6 [K03962]
- KDM3A (129073975): lysine-specific demethylase 3A isoform X1 [K15601; EC 1.14.11.65]
- ADCY4 (129074168): adenylate cyclase type 4 [K08044; EC 4.6.1.1]
- NDUFA9 (129074234): NADH dehydrogenase [ubiquinone] 1 alpha subcomplex subunit 9, mitochondrial [K03953]
- ATP5PO (129074314): ATP synthase subunit O, mitochondrial [K02137]
- 129074346: cytochrome c oxidase subunit 7b [K02271]
- NDUFS6 (129074405): NADH dehydrogenase [ubiquinone] iron-sulfur protein 6, mitochondrial [K03939]
- ADCY2 (129074539): adenylate cyclase type 2 isoform X1 [K08042; EC 4.6.1.1]
- SDHA (129074559): succinate dehydrogenase [ubiquinone] flavoprotein subunit, mitochondrial isoform X1 [K00234; EC 1.3.5.1]
- NDUFAF2 (129074565): NADH dehydrogenase [ubiquinone] 1 alpha subcomplex assembly factor 2 [K18160]
- 129074665: cytochrome c oxidase subunit 7c [K02272]
- 129074723: cytochrome c oxidase subunit 6b [K02267]
- NDUFV3 (129074799): NADH dehydrogenase [ubiquinone] flavoprotein 3, mitochondrial isoform X1 [K03944]
- NDUFA13 (129075001): NADH dehydrogenase [ubiquinone] 1 alpha subcomplex subunit 13 [K11353]
- ATP5PF (129075499): ATP synthase-coupling factor 6, mitochondrial [K02131]
- NPPA (129075595): natriuretic peptides A [K12334]
- NPPB (129075618): natriuretic peptides B [K12335]
- SDHB (129075622): succinate dehydrogenase [ubiquinone] iron-sulfur subunit, mitochondrial [K00235; EC 1.3.5.1]
- MTOR (129075656): serine/threonine-protein kinase mTOR [K07203; EC 2.7.11.1]
- SMARCC2 (129075768): SWI/SNF complex subunit SMARCC2 isoform X1 [K11649]
- ATP5F1B (129075788): ATP synthase subunit beta, mitochondrial [K02133; EC 7.1.2.2]
- COXFA4L2 (129075808): NADH dehydrogenase [ubiquinone] 1 alpha subcomplex subunit 4-like 2 [K03948]
- FRS2 (129075876): fibroblast growth factor receptor substrate 2 [K12461]
- 129075999: NADH dehydrogenase (ubiquinone) 1 alpha subcomplex subunit 7 [K03951]
- NDUFA1 (129076111): NADH dehydrogenase [ubiquinone] 1 alpha subcomplex subunit 1 [K03945]
- ACSL4 (129076184): long-chain-fatty-acid--CoA ligase 4 isoform X1 [K01897; EC 6.2.1.3]
- 129076708: actin-like protein 6A [K11340]
- ACTL6A (129076717): actin-like protein 6A [K11340]
- NDUFB5 (129076733): NADH dehydrogenase [ubiquinone] 1 beta subcomplex subunit 5, mitochondrial [K03961]
- NDUFAB1 (129076737): acyl carrier protein, mitochondrial [K03955]
- 129076751: cytochrome b-c1 complex subunit 2, mitochondrial [K00415]
- RPS6KA3 (129076934): ribosomal protein S6 kinase alpha-3 isoform X1 [K04373; EC 2.7.11.1]
- COX15 (129077103): heme a synthase [K02259; EC 1.17.99.9]
- NDUFB8 (129077119): NADH dehydrogenase [ubiquinone] 1 beta subcomplex subunit 8, mitochondrial [K03964]
- ACSL5 (129077179): long-chain-fatty-acid--CoA ligase 5 isoform X1 [K01897; EC 6.2.1.3]
- PPARGC1A (129077553): peroxisome proliferator-activated receptor gamma coactivator 1-alpha isoform X1 [K07202]
- KLB (129077583): beta-klotho [K22404]
- ATP5ME (129077657): ATP synthase subunit e, mitochondrial [K02129]
- 129077717: cytochrome c oxidase subunit 7b [K02271]
- NDUFA6 (129077877): NADH dehydrogenase [ubiquinone] 1 alpha subcomplex subunit 6 [K03950]
- 129077881: cytochrome c oxidase subunit 6b [K02267]
- 129077999: cytochrome c oxidase subunit 6a [K02266]
- CREB3L3 (129078156): cyclic AMP-responsive element-binding protein 3-like protein 3 isoform X1 [K09048]
- SIRT6 (129078157): NAD-dependent protein deacylase sirtuin-6 isoform X1 [K11416; EC 2.3.1.286]
- NDUFB6 (129078219): NADH dehydrogenase [ubiquinone] 1 beta subcomplex subunit 6 [K03962]
- SMARCA2 (129078285): probable global transcription activator SNF2L2 isoform X1 [K11647; EC 5.6.2.-]
- RPS6 (129078347): 40S ribosomal protein S6 [K02991]
- NDUFA7 (129078572): NADH dehydrogenase [ubiquinone] 1 alpha subcomplex subunit 7 [K03951]
- 129078685: LOW QUALITY PROTEIN: cytochrome b-c1 complex subunit 2, mitochondrial-like [K00415]
- ATP5F1A (129078697): ATP synthase subunit alpha, mitochondrial [K02132]
- ZNF516 (129078780): zinc finger protein 516 [K22411]
- PRKAA1 (129079006): 5'-AMP-activated protein kinase catalytic subunit alpha-1 [K07198; EC 2.7.11.31]
- PRDM16 (129079019): histone-lysine N-methyltransferase PRDM16 [K22410; EC 2.1.1.367]
- TSC1 (129079187): hamartin isoform X1 [K07206]
- NDUFA8 (129079300): NADH dehydrogenase [ubiquinone] 1 alpha subcomplex subunit 8 [K03952]
- CREB3 (129079431): cyclic AMP-responsive element-binding protein 3 isoform X1 [K09048]
- NDUFS7 (129080072): NADH dehydrogenase [ubiquinone] iron-sulfur protein 7, mitochondrial isoform X1 [K03940; EC 7.1.1.2]
- ATP5MC1 (129080120): ATP synthase F(0) complex subunit C1, mitochondrial [K02128]
- 129080157: cytochrome c oxidase assembly protein subunit 11 [K02258]
- ACSL3 (129080311): fatty acid CoA ligase Acsl3 [K01897; EC 6.2.1.3]
- PRKAG3 (129080341): 5'-AMP-activated protein kinase subunit gamma-3 isoform X1 [K07200]
- CREB1 (129080390): cyclic AMP-responsive element-binding protein 1 isoform X1 [K05870]
- NDUFS1 (129080402): NADH-ubiquinone oxidoreductase 75 kDa subunit, mitochondrial [K03934; EC 7.1.1.2]
- NDUFB3 (129080430): NADH dehydrogenase [ubiquinone] 1 beta subcomplex subunit 3 [K03959]
- 129080483: NADH dehydrogenase (ubiquinone) 1 beta subcomplex subunit 4 [K03960]
- 129080578: cytochrome c oxidase subunit 5b [K02265]
- 129080666: F-type H+-transporting ATPase subunit gamma [K02136]
- 129080715: cytochrome c oxidase assembly factor 5 [K18178]
- 129081111: SWI/SNF-related matrix-associated actin-dependent regulator of chromatin subfamily E member 1 [K11651]
- NDUFS3 (129081425): NADH dehydrogenase [ubiquinone] iron-sulfur protein 3, mitochondrial [K03936; EC 7.1.1.2]
- CREB3L1 (129081516): cyclic AMP-responsive element-binding protein 3-like protein 1 [K09048]
- NDUFA3 (129081580): NADH dehydrogenase [ubiquinone] 1 alpha subcomplex subunit 3 [K03947]
- 129081642: ubiquinol-cytochrome c reductase subunit 10 [K00420]
- NDUFV2 (129081681): NADH dehydrogenase [ubiquinone] flavoprotein 2, mitochondrial [K03943; EC 7.1.1.2]
- MGLL (129081814): monoglyceride lipase isoform X1 [K01054; EC 3.1.1.23]
- ADCY10 (129081909): adenylate cyclase type 10 [K11265; EC 4.6.1.1]
- SDHC (129082086): succinate dehydrogenase cytochrome b560 subunit, mitochondrial [K00236]
- NDUFS2 (129082090): NADH dehydrogenase [ubiquinone] iron-sulfur protein 2, mitochondrial [K03935; EC 7.1.1.2]
- 129082512: cytochrome c oxidase subunit 6b [K02267]
- FGF21 (129082796): fibroblast growth factor 21 [K22429]
- CPT1C (129082808): carnitine O-palmitoyltransferase 1, brain isoform isoform X1 [K19524; EC 2.3.1.21]
- AKT1S1 (129082947): proline-rich AKT1 substrate 1 isoform X1 [K16184]
- DPF1 (129083115): zinc finger protein neuro-d4 isoform X1 [K22198]
- 129083132: cytochrome c oxidase subunit 4 [K02263]
- 129083194: cytochrome c oxidase subunit 6b [K02267]
- 129083211: cytochrome c oxidase subunit 7a [K02270]
- ACTL6B (129083456): actin-like protein 6B isoform X1 [K11652]
- 129083505: F-type H+-transporting ATPase subunit d [K02138]
- NDUFB10 (129083592): NADH dehydrogenase [ubiquinone] 1 beta subcomplex subunit 10 [K03966]
- TSC2 (129083598): tuberin isoform X1 [K07207]
- MLST8 (129083602): target of rapamycin complex subunit LST8 isoform X1 [K08266]
- ADCY9 (129083643): adenylate cyclase type 9 [K08049; EC 4.6.1.1]
- ATP5MF (129083852): ATP synthase subunit f, mitochondrial [K02130]
- ADCY8 (129084082): adenylate cyclase type 8 [K08048; EC 4.6.1.1]
- PRKG2 (129084129): cGMP-dependent protein kinase 2 isoform X1 [K19477; EC 2.7.11.12]
- NDUFAF6 (129084215): NADH dehydrogenase (ubiquinone) complex I, assembly factor 6 isoform X1 [K18163]
- 129084220: ubiquinol-cytochrome c reductase subunit 7 [K00417]
- 129084233: F-type H+-transporting ATPase subunit g [K02140]
- 129084242: cytochrome c oxidase subunit 6c [K02268]
- NDUFB9 (129084321): NADH dehydrogenase [ubiquinone] 1 beta subcomplex subunit 9 [K03965]
- 129084412: ubiquinol-cytochrome c reductase cytochrome c1 subunit [K00413]
- 129084652: cytochrome c oxidase assembly factor 14 [K18181]
- ATP5MC2 (129084810): ATP synthase F(0) complex subunit C2, mitochondrial [K02128]
- SMARCD1 (129084859): SWI/SNF-related matrix-associated actin-dependent regulator of chromatin subfamily D member 1 [K11650]
- 129084869: cytochrome c oxidase subunit 7b [K02271]
- PRKAG1 (129084876): 5'-AMP-activated protein kinase subunit gamma-1 isoform X1 [K07200]
- ADCY6 (129084881): adenylate cyclase type 6 [K08046; EC 4.6.1.1]
- KRAS (129084969): GTPase KRas isoform X1 [K07827]
- 129085073: cytochrome c oxidase assembly protein COX18, mitochondrial isoform X1 [K17797]
- SDHD (129085977): succinate dehydrogenase [ubiquinone] cytochrome b small subunit, mitochondrial [K00237]
- 129086072: cytochrome c oxidase subunit 7b [K02271]
- SMARCB1 (129086199): SWI/SNF-related matrix-associated actin-dependent regulator of chromatin subfamily B member 1 isoform X1 [K11648]
- ATP5PD (129086489): ATP synthase subunit d, mitochondrial [K02138]
- ACTG1 (129086550): actin, cytoplasmic 2 [K05692]
- GRB2 (129086587): growth factor receptor-bound protein 2 [K04364]
- RPTOR (129086631): regulatory-associated protein of mTOR [K07204]
- NDUFAF8 (129086703): NADH dehydrogenase [ubiquinone] 1 alpha subcomplex assembly factor 8 [K24726]
- PRKAG2 (129086754): 5'-AMP-activated protein kinase subunit gamma-2 isoform X1 [K07200]
- RHEB (129086755): GTP-binding protein Rheb [K07208]
- SMARCD3 (129086760): SWI/SNF-related matrix-associated actin-dependent regulator of chromatin subfamily D member 3 isoform X1 [K11650]
- SMARCE1 (129086885): SWI/SNF-related matrix-associated actin-dependent regulator of chromatin subfamily E member 1 isoform X1 [K11651]
- ATP5F1C (129087071): ATP synthase subunit gamma, mitochondrial isoform X1 [K02136]
- 129087076: cytochrome c oxidase assembly factor 3, animal type [K18175]
- PRKAB1 (129087246): 5'-AMP-activated protein kinase subunit beta-1 isoform X1 [K07199]
- 129087380: ubiquinol-cytochrome c reductase subunit 9 [K00419]
- 129087477: cytochrome c oxidase subunit 6a [K02266]
- SLC25A20 (129087578): mitochondrial carnitine/acylcarnitine carrier protein [K15109]
- 129087602: cytochrome b-c1 complex subunit 1, mitochondrial [K00414]
- SMARCC1 (129087684): SWI/SNF complex subunit SMARCC1 isoform X1 [K11649]
- NDUFAF3 (129087752): NADH dehydrogenase [ubiquinone] 1 alpha subcomplex assembly factor 3 [K09008]
- 129087868: cytochrome c oxidase subunit 7a [K02270]
- RPS6KA2 (129088189): ribosomal protein S6 kinase alpha-2 [K04373; EC 2.7.11.1]
- PPARG (129088213): peroxisome proliferator-activated receptor gamma isoform X1 [K08530]
- 129088401: cytochrome c oxidase subunit 7c [K02272]
- 129088538: F-type H+-transporting ATPase subunit c [K02128]

Compounds on the reference map, across all species
ATP; NADH; ADP; CoA; Acetyl-CoA; Acyl-CoA; H+; Glycerol; Fatty acid; Diacylglycerol; L-Carnitine; Triacylglycerol; L-Noradrenaline; 3',5'-Cyclic AMP; Nicotine; 3',5'-Cyclic GMP; Estradiol-17beta; FADH2; 1-Acylglycerol; O-Acylcarnitine; Triiodothyronine; Anandamide; 2-Arachidonoylglycerol

Related pathways
- Citrate cycle (TCA cycle); Oxidative phosphorylation; MAPK signaling pathway; cGMP-PKG signaling pathway; cAMP signaling pathway; mTOR signaling pathway; Regulation of lipolysis in adipocytes
